A KEGG organism pathway
Organism: Neisseria canis (Prokaryotes > Bacteria > Betaproteobacteria > Neisseria)
The steps and any description are KEGG's general ones. This genome's genes are matched to them by orthology.

[Reaction sequence 1 (genes listed for only part of it)]
1) Nitrate => Nitrite. Nitrite + Acceptor + H2O <=> Nitrate + Reduced acceptor (R00798, EC 1.7.99.-). Catalysed by nitrate reductase / nitrite oxidoreductase, alpha subunit: narG (NCTC10296_01410); nitrate reductase / nitrite oxidoreductase, beta subunit: narY (NCTC10296_02303); nitrate reductase gamma subunit: narI (NCTC10296_02301). Alternatively: Nitrate + Hydroquinone <=> Nitrite + Quinone + H2O (R09497, EC 1.7.5.1). Catalysed by nitrate reductase / nitrite oxidoreductase, alpha subunit: narG; nitrate reductase / nitrite oxidoreductase, beta subunit: narY; nitrate reductase gamma subunit: narI.
2) Nitrite => Ammonia. Reaction R00787 or R05712. No gene is listed for this step.

[Further reactions]
- Nitric oxide => Nitrous oxide. 2 Nitric oxide + 2 Ferrocytochrome c + 2 H+ <=> Nitrous oxide + 2 Ferricytochrome c + H2O (R00294, EC 1.7.2.5). Catalysed by nitric oxide reductase subunit B: nor (NCTC10296_02137).
- Ammonia => L-Glutamine. ATP + L-Glutamate + Ammonia <=> ADP + Orthophosphate + L-Glutamine (R00253, EC 6.3.1.2). Catalysed by glutamine synthetase: glnA (NCTC10296_00356).
- L-Glutamate <=> Ammonia. L-Glutamate + NADP+ + H2O <=> 2-Oxoglutarate + Ammonia + NADPH + H+ (R00248, EC 1.4.1.4). Catalysed by glutamate dehydrogenase (NADP+): gdhA (NCTC10296_01213).
- CO2 => HCO3-. HCO3- + H+ <=> CO2 + H2O (R10092, EC 4.2.1.1). Catalysed by carbonic anhydrase: can (NCTC10296_00988).
- 2-Nitropropane => Nitrite. Ethylnitronate + Oxygen + Reduced FMN <=> Acetaldehyde + Nitrite + FMN + H2O (R00025, EC 1.13.12.16). Catalysed by nitronate monooxygenase: NCTC10296_00613.

[Other genes on the map]
- narK (NCTC10296_02382): Nitrite facilitator 1 [K02575]
- narT (NCTC10296_02383): Probable nitrate transporter narT [K02575]

Name of this pathway: Nitrogen metabolism - Neisseria canis
KEGG pathway nci00910
Class: Metabolism > Energy metabolism
